Fatty acid synthesis in Chryseobacterium vrystaatense LMG 22846
Subsystem of EMBL GEMs Chryseobacterium vrystaatense LMG 22846, a genome-scale metabolic model of Chryseobacterium vrystaatense LMG 22846. It holds 3 reactions and 2 genes.
The model file names no subsystems; reactions are grouped by the subsystem or pathway that their identifiers have in BiGG, VMH, KEGG or MetaCyc, so a group may be only a fragment of its pathway.

1. B-ketoacyl synthetase (octadecanoate) (KAS13), EC 2.3.1.41
   Acetyl-CoA + 23 H+ + 8 Malonyl-CoA + 16 Nicotinamide adenine dinucleotide phosphate - reduced -> 8 CO2 + 9 Coenzyme A + 7 H2O + 16 Nicotinamide adenine dinucleotide phosphate + Octadecanoate (n-C18:0)  (cytosol)
   Genes: WP_034739225.1 and WP_034750753.1

2. B-ketoacyl synthetase (n-C18:1) (KAS17)
   Acetyl-CoA + 22 H+ + 8 Malonyl-CoA + 15 Nicotinamide adenine dinucleotide phosphate - reduced -> 8 CO2 + 9 Coenzyme A + 7 H2O + 15 Nicotinamide adenine dinucleotide phosphate + Octadecenoate (n-C18:1)  (cytosol)
   Genes: WP_034739225.1 and WP_034750753.1

3. B-ketoacyl synthetase (n-C16:1) (KAS7)
   Acetyl-CoA + 19 H+ + 7 Malonyl-CoA + 13 Nicotinamide adenine dinucleotide phosphate - reduced -> 7 CO2 + 8 Coenzyme A + 6 H2O + Hexadecenoate (n-C16:1) + 13 Nicotinamide adenine dinucleotide phosphate  (cytosol)
   Genes: WP_034739225.1 and WP_034750753.1

Genes: WP_034739225.1, WP_034750753.1